Target: Septin11
Organism: Mus musculus (translated from human by orthology)
Evidence: text mining, prediction, high-throughput screens or automatic expansion of pathway diagrams; not curated as such by hand
Identifier: Q8C1B7
Protein name: Septin-11

Text-mined or predicted regulation:
Transcription factors without a cited paper, each regulates transcription of Septin11: Cebpa [JASPAR, PAZAR, DoRothEA confidence C]; Ctcf, E2f4, Esr1, Fos, Foxa1, Gata2, Gata3, Hnf4a, Prdm14, Runx1, Spi1, Stat1, Tfap2c, Tp53 [PAZAR, DoRothEA confidence D]; Egr1 [PAZAR, ReMap, DoRothEA confidence B]; Elf3, Foxk2, Foxp1, Hmbox1, Irf1, Klf5, Kmt2a, Mbd1, Myb, Nfkb2, Rela, Runx2, Sox9, Stat5b, Tgif2, Twist1, Vdr [ReMap, DoRothEA confidence D]; Ets1 [ARACNe-GTEx, PAZAR, ReMap, DoRothEA confidence B]; Maff, Mafk [ENCODE-proximal]